Organism: Triticum turgidum
Source: MapMan bin assignment (PLAZA 5.0)

Genes assigned to this bin (4):
TRITD1Av1G207260, TRITD1Bv1G216840, TRITD3Av1G185990, TRITD3Bv1G168720

MapMan bin: Protein homeostasis > ubiquitin-proteasome system > ubiquitin-fold protein conjugation > Cullin-based ubiquitylation complexes > CUL4-DDB1 E3 ubiquitin ligase complexes > substrate adaptor activities > COP1-SPA substrate adaptor subcomplex > regulator component SPA
Identifier: 19.2.2.8.3.4.4.2
Parent bin: Protein homeostasis > ubiquitin-proteasome system > ubiquitin-fold protein conjugation > Cullin-based ubiquitylation complexes > CUL4-DDB1 E3 ubiquitin ligase complexes > substrate adaptor activities > COP1-SPA substrate adaptor subcomplex
